Photosynthesis > photophosphorylation > photosystem I
Dioscorea dumetorum, MapMan bin assignment (PLAZA 5.0)

Identifier: 1.1.4
Parent bin: Photosynthesis > photophosphorylation
Child terms with annotated genes: Photosynthesis > photophosphorylation > photosystem I > LHC-I complex (6); Photosynthesis > photophosphorylation > photosystem I > PS-I complex (16); Photosynthesis > photophosphorylation > photosystem I > assembly and maintenance (8)

Photosynthesis > photophosphorylation > photosystem I > LHC-I complex (6):
- DDU817G0012
- DDU049G0108
- DDU051G0026
- DDU088G0049
- DDU049G0379
- DDU023G0013

Photosynthesis > photophosphorylation > photosystem I > PS-I complex (16):
- DDU739G0139
- DDU556G0452
- DDU473G0169
- DDU565G0345
- DDU739G0205
- DDU693G0886
- DDU879G0231
- DDU739G0293
- DDU441G0013
- DDU125G0026
- DDU565G0187
- DDU501G0028
- DDU088G0120
- DDU689G0467
- DDU278G0020
- DDU643G0071

Photosynthesis > photophosphorylation > photosystem I > assembly and maintenance (8):
- DDU230G0027
- DDU314G0116
- DDU440G0160
- DDU479G0084
- DDU613G0024
- DDU689G0500
- DDU776G0020
- DDU822G0015
